One subsystem of EMBL GEMs Thermodesulfobacterium geofontis OPF15, a genome-scale metabolic model of Thermodesulfobacterium geofontis OPF15: 106 reactions and 30 genes.
The model file names no subsystems; reactions are grouped by the subsystem or pathway that their identifiers have in BiGG, VMH, KEGG or MetaCyc, so a group may be only a fragment of its pathway.

- Acetoacetyl-ACP + H+ + Nicotinamide adenine dinucleotide phosphate - reduced ⇌ (3R)-3-Hydroxyacyl-[acyl-carrier protein] + Nicotinamide adenine dinucleotide phosphate in the cytosol. 3-oxoacyl-[acyl-carrier-protein] reductase (n-C4:0) (EC 1.1.1.100), encoded by WP_013910373.1.
- (3R)-3-Hydroxyacyl-[acyl-carrier protein] → But-2-enoyl-[acyl-carrier protein] + H2O in the cytosol. 3-hydroxyacyl-[acyl-carrier-protein] dehydratase (n-C4:0) (EC 4.2.1.58), encoded by WP_013908848.1.
- But-2-enoyl-[acyl-carrier protein] + H+ + Nicotinamide adenine dinucleotide - reduced → Butyryl-ACP (n-C4:0ACP) + Nicotinamide adenine dinucleotide in the cytosol. Enoyl-[acyl-carrier-protein] reductase (NADH) (n-C4:0) (EC 2.3.1.-), no gene assigned.
- Butyryl-ACP (n-C4:0ACP) + H+ + Malonyl-[acyl-carrier protein] → 3-Oxohexanoyl-[acyl-carrier protein] + Acyl carrier protein + CO2 in the cytosol. 3-oxoacyl-[acyl-carrier-protein] synthase (n-C6:0) (EC 2.3.1.86), encoded by WP_013908832.1 or WP_013908901.1.
- 3-Oxohexanoyl-[acyl-carrier protein] + H+ + Nicotinamide adenine dinucleotide phosphate - reduced ⇌ (R)-3-Hydroxyhexanoyl-[acyl-carrier protein] + Nicotinamide adenine dinucleotide phosphate in the cytosol. 3-oxoacyl-[acyl-carrier-protein] reductase (n-C6:0) (EC 2.3.1.86), encoded by WP_013910373.1.
- (R)-3-Hydroxyhexanoyl-[acyl-carrier protein] → H2O + Trans-Hex-2-enoyl-[acyl-carrier protein] in the cytosol. 3-hydroxyacyl-[acyl-carrier-protein] dehydratase (n-C6:0) (EC 4.2.1.59), encoded by WP_013908848.1.
- H+ + Nicotinamide adenine dinucleotide phosphate - reduced + Trans-Hex-2-enoyl-[acyl-carrier protein] → Hexanoyl-ACP (n-C6:0ACP) + Nicotinamide adenine dinucleotide phosphate in the cytosol. Enoyl-[acyl-carrier-protein] reductase (NADPH) (n-C6:0) (EC 2.3.1.86), no gene assigned.
- H+ + Hexanoyl-ACP (n-C6:0ACP) + Malonyl-[acyl-carrier protein] → 3-Oxooctanoyl-[acyl-carrier protein] + Acyl carrier protein + CO2 in the cytosol. 3-oxoacyl-[acyl-carrier-protein] synthase (n-C8:0) (EC 2.3.1.86), encoded by WP_013908832.1 or WP_013908901.1.
- 3-Oxooctanoyl-[acyl-carrier protein] + H+ + Nicotinamide adenine dinucleotide phosphate - reduced ⇌ (R)-3-Hydroxyoctanoyl-[acyl-carrier protein] + Nicotinamide adenine dinucleotide phosphate in the cytosol. 3-oxoacyl-[acyl-carrier-protein] reductase (n-C8:0) (EC 2.3.1.86), encoded by WP_013910373.1.
- (R)-3-Hydroxyoctanoyl-[acyl-carrier protein] → H2O + Trans-Oct-2-enoyl-[acyl-carrier protein] in the cytosol. 3-hydroxyacyl-[acyl-carrier-protein] dehydratase (n-C8:0) (EC 4.2.1.59), encoded by WP_013908848.1.
- H+ + Nicotinamide adenine dinucleotide phosphate - reduced + Trans-Oct-2-enoyl-[acyl-carrier protein] → Nicotinamide adenine dinucleotide phosphate + Octanoyl-ACP (n-C8:0ACP) in the cytosol. Enoyl-[acyl-carrier-protein] reductase (NADPH) (n-C8:0) (EC 2.3.1.86), no gene assigned.
- H+ + Malonyl-[acyl-carrier protein] + Octanoyl-ACP (n-C8:0ACP) → 3-Oxodecanoyl-[acyl-carrier protein] + Acyl carrier protein + CO2 in the cytosol. 3-oxoacyl-[acyl-carrier-protein] synthase (n-C10:0) (EC 2.3.1.86), encoded by WP_013908832.1 or WP_013908901.1.
- 3-Oxodecanoyl-[acyl-carrier protein] + H+ + Nicotinamide adenine dinucleotide phosphate - reduced ⇌ (R)-3-Hydroxydecanoyl-[acyl-carrier protein] + Nicotinamide adenine dinucleotide phosphate in the cytosol. 3-oxoacyl-[acyl-carrier-protein] reductase (n-C10:0) (EC 2.3.1.86), encoded by WP_013910373.1.
- (R)-3-Hydroxydecanoyl-[acyl-carrier protein] → H2O + Trans-Dec-2-enoyl-[acyl-carrier protein] in the cytosol. 3-hydroxyacyl-[acyl-carrier-protein] dehydratase (n-C10:0) (EC 4.2.1.59), encoded by WP_013908848.1.
- Trans-Dec-2-enoyl-[acyl-carrier protein] ⇌ Cis-dec-3-enoyl-[acyl-carrier protein] (n-C10:1) in the cytosol. Trans-2-decenoyl-ACP isomerase, encoded by WP_013908848.1.
- Cis-dec-3-enoyl-[acyl-carrier protein] (n-C10:1) + H+ + Malonyl-[acyl-carrier protein] → 3-oxo-cis-dodec-5-enoyl-[acyl-carrier protein] + Acyl carrier protein + CO2 in the cytosol. 3-oxoacyl-[acyl-carrier-protein] synthase (n-C12:1) (EC 2.3.1.41), encoded by WP_013908832.1 or WP_013908901.1.
- 3-oxo-cis-dodec-5-enoyl-[acyl-carrier protein] + H+ + Nicotinamide adenine dinucleotide phosphate - reduced → (R)-3-hydroxy-cis-dodec-5-enoyl-[acyl-carrier protein] + Nicotinamide adenine dinucleotide phosphate in the cytosol. 3-oxoacyl-[acyl-carrier-protein] reductase (n-C12:1) (EC 1.1.1.100), encoded by WP_013910373.1.
- (R)-3-hydroxy-cis-dodec-5-enoyl-[acyl-carrier protein] → H2O + Trans-3-cis-5-dodecenoyl-[acyl-carrier protein] in the cytosol. 3-hydroxyacyl-[acyl-carrier-protein] dehydratase (n-C12:1) (EC 4.2.1.61), encoded by WP_013908848.1.
- H+ + Nicotinamide adenine dinucleotide phosphate - reduced + Trans-3-cis-5-dodecenoyl-[acyl-carrier protein] → Cis-dodec-5-enoyl-[acyl-carrier protein] (n-C12:1) + Nicotinamide adenine dinucleotide phosphate in the cytosol. Enoyl-[acyl-carrier-protein] reductase (NADPH) (n-C12:1) (EC 1.3.1.10), no gene assigned.
- Cis-dodec-5-enoyl-[acyl-carrier protein] (n-C12:1) + H+ + Malonyl-[acyl-carrier protein] → 3-oxo-cis-myristol-7-eoyl-[acyl-carrier protein] + Acyl carrier protein + CO2 in the cytosol. 3-oxoacyl-[acyl-carrier-protein] synthase (n-C14:1) (EC 2.3.1.41), encoded by WP_013908832.1 or WP_013908901.1.
- 3-oxo-cis-myristol-7-eoyl-[acyl-carrier protein] + H+ + Nicotinamide adenine dinucleotide phosphate - reduced → (R)-3-hydroxy-cis-myristol-7-eoyl-[acyl-carrier protein] + Nicotinamide adenine dinucleotide phosphate in the cytosol. 3-oxoacyl-[acyl-carrier-protein] reductase (n-C14:1) (EC 1.1.1.100), encoded by WP_013910373.1.
- (R)-3-hydroxy-cis-myristol-7-eoyl-[acyl-carrier protein] → H2O + Trans-3-cis-7-myristoleoyl-[acyl-carrier protein] in the cytosol. 3-hydroxyacyl-[acyl-carrier-protein] dehydratase (n-C14:1) (EC 4.2.1.61), encoded by WP_013908848.1.
- H+ + Nicotinamide adenine dinucleotide phosphate - reduced + Trans-3-cis-7-myristoleoyl-[acyl-carrier protein] → Nicotinamide adenine dinucleotide phosphate + Cis-tetradec-7-enoyl-[acyl-carrier protein] (n-C14:1) in the cytosol. Enoyl-[acyl-carrier-protein] reductase (NADPH) (n-C14:1) (EC 1.3.1.10), no gene assigned.
- H+ + Malonyl-[acyl-carrier protein] + Cis-tetradec-7-enoyl-[acyl-carrier protein] (n-C14:1) → 3-oxo-cis-palm-9-eoyl-[acyl-carrier protein] + Acyl carrier protein + CO2 in the cytosol. 3-oxoacyl-[acyl-carrier-protein] synthase (n-C16:1) (EC 2.3.1.41), encoded by WP_013908832.1 or WP_013908901.1.
- 3-oxo-cis-palm-9-eoyl-[acyl-carrier protein] + H+ + Nicotinamide adenine dinucleotide phosphate - reduced → (R)-3-hydroxy-cis-palm-9-eoyl-[acyl-carrier protein] + Nicotinamide adenine dinucleotide phosphate in the cytosol. 3-oxoacyl-[acyl-carrier-protein] reductase (n-C16:1) (EC 1.1.1.100), encoded by WP_013910373.1.
- (R)-3-hydroxy-cis-palm-9-eoyl-[acyl-carrier protein] → H2O + Trans-3-cis-9-palmitoleoyl-[acyl-carrier protein] in the cytosol. 3-hydroxyacyl-[acyl-carrier-protein] dehydratase (n-C16:1) (EC 4.2.1.61), encoded by WP_013908848.1.
- H+ + Nicotinamide adenine dinucleotide phosphate - reduced + Trans-3-cis-9-palmitoleoyl-[acyl-carrier protein] → Cis-hexadec-9-enoyl-[acyl-carrier protein] (n-C16:1) + Nicotinamide adenine dinucleotide phosphate in the cytosol. Enoyl-[acyl-carrier-protein] reductase (NADPH) (n-C16:1) (EC 1.3.1.10), no gene assigned.
- H+ + Cis-hexadec-9-enoyl-[acyl-carrier protein] (n-C16:1) + Malonyl-[acyl-carrier protein] → 3-oxo-cis-vacc-11-enoyl-[acyl-carrier protein] + Acyl carrier protein + CO2 in the cytosol. 3-oxoacyl-[acyl-carrier-protein] synthase (n-C18:1) (EC 2.3.1.179), encoded by WP_013908832.1 or WP_013908901.1.
- 3-oxo-cis-vacc-11-enoyl-[acyl-carrier protein] + H+ + Nicotinamide adenine dinucleotide phosphate - reduced → (R)-3-hydroxy-cis-vacc-11-enoyl-[acyl-carrier protein] + Nicotinamide adenine dinucleotide phosphate in the cytosol. 3-oxoacyl-[acyl-carrier-protein] reductase (n-C18:1) (EC 1.1.1.100), encoded by WP_013910373.1.
- (R)-3-hydroxy-cis-vacc-11-enoyl-[acyl-carrier protein] → H2O + Trans-3-cis-11-vacceoyl-[acyl-carrier protein] in the cytosol. 3-hydroxyacyl-[acyl-carrier-protein] dehydratase (n-C18:1) (EC 4.2.1.61), encoded by WP_013908848.1.
- H+ + Nicotinamide adenine dinucleotide - reduced + Trans-3-cis-11-vacceoyl-[acyl-carrier protein] → Nicotinamide adenine dinucleotide + Cis-octadec-11-enoyl-[acyl-carrier protein] (n-C18:1) in the cytosol. Enoyl-[acyl-carrier-protein] reductase (NADH) (n-C18:1) (EC 1.3.1.9), no gene assigned.
- Acyl carrier protein + ATP + Tetradecanoate (n-C14:0) → AMP + Myristoyl-ACP (n-C14:0ACP) + Diphosphate in the cytosol. Acyl-[acyl-carrier-protein] synthetase (n-C14:0) (EC 6.2.1.20), encoded by WP_013910042.1.
- H+ + Malonyl-[acyl-carrier protein] + Myristoyl-ACP (n-C14:0ACP) → 3-Oxohexadecanoyl-[acyl-carrier protein] + Acyl carrier protein + CO2 in the cytosol. 3-oxoacyl-[acyl-carrier-protein] synthase (n-C16:0) (EC 2.3.1.86), encoded by WP_013908832.1 or WP_013908901.1.
- 3-Oxohexadecanoyl-[acyl-carrier protein] + H+ + Nicotinamide adenine dinucleotide phosphate - reduced ⇌ R-3-hydroxypalmitoyl-[acyl-carrier protein] + Nicotinamide adenine dinucleotide phosphate in the cytosol. 3-oxoacyl-[acyl-carrier-protein] reductase (n-C16:0) (EC 2.3.1.86), encoded by WP_013910373.1.
- R-3-hydroxypalmitoyl-[acyl-carrier protein] → H2O + Trans-Hexadec-2-enoyl-[acyl-carrier protein] in the cytosol. 3-hydroxyacyl-[acyl-carrier-protein] dehydratase (n-C16:0) (EC 4.2.1.59), encoded by WP_013908848.1.
- H+ + Nicotinamide adenine dinucleotide phosphate - reduced + Trans-Hexadec-2-enoyl-[acyl-carrier protein] → Nicotinamide adenine dinucleotide phosphate + Palmitoyl-ACP (n-C16:0ACP) in the cytosol. Enoyl-[acyl-carrier-protein] reductase (NADPH) (n-C16:0) (EC 1.3.1.10), no gene assigned.
- H+ + Malonyl-[acyl-carrier protein] + Palmitoyl-ACP (n-C16:0ACP) → 3-Oxooctadecanoyl-[acyl-carrier protein] + Acyl carrier protein + CO2 in the cytosol. 3-oxoacyl-[acyl-carrier-protein] synthase (n-C18:0) (EC 2.3.1.41), encoded by WP_013908832.1 or WP_013908901.1.
- 3-Oxooctadecanoyl-[acyl-carrier protein] + H+ + Nicotinamide adenine dinucleotide phosphate - reduced ⇌ (R)-3-Hydroxyoctadecanoyl-[acyl-carrier protein] + Nicotinamide adenine dinucleotide phosphate in the cytosol. 3-oxoacyl-[acyl-carrier-protein] reductase (n-C18:0) (EC 1.1.1.100), encoded by WP_013910373.1.
- (R)-3-Hydroxyoctadecanoyl-[acyl-carrier protein] → H2O + Trans-octadec-2-enoyl-[acyl-carrier protein] in the cytosol. 3-hydroxyacyl-[acyl-carrier-protein] dehydratase (n-C18:0) (EC 4.2.1.61), encoded by WP_013908848.1.
- H+ + Nicotinamide adenine dinucleotide - reduced + Trans-octadec-2-enoyl-[acyl-carrier protein] → Nicotinamide adenine dinucleotide + Octadecanoyl-ACP (n-C18:0ACP) in the cytosol. Enoyl-[acyl-carrier-protein] reductase (NADH) (n-C18:0) (EC 1.3.1.9), no gene assigned.
- Acyl carrier protein + ATP + Tetradecenoate (n-C14:1) → AMP + Diphosphate + Cis-tetradec-7-enoyl-[acyl-carrier protein] (n-C14:1) in the cytosol. Acyl-[acyl-carrier-protein] synthetase  (n-C14:1) (EC 6.2.1.20), encoded by WP_013910042.1.
- Acyl carrier protein + ATP + Hexadecanoate (n-C16:0) → AMP + Palmitoyl-ACP (n-C16:0ACP) + Diphosphate in the cytosol. Acyl-[acyl-carrier-protein] synthetase  (n-C16:0) (EC 6.2.1.20), encoded by WP_013910042.1.
- Acyl carrier protein + ATP + Hexadecenoate (n-C16:1) → AMP + Cis-hexadec-9-enoyl-[acyl-carrier protein] (n-C16:1) + Diphosphate in the cytosol. Acyl-[acyl-carrier-protein] synthetase  (n-C16:1), encoded by WP_013910042.1.
- Acyl carrier protein + ATP + Octadecenoate (n-C18:1) → AMP + Cis-octadec-11-enoyl-[acyl-carrier protein] (n-C18:1) + Diphosphate in the cytosol. Acyl-[acyl-carrier-protein] synthetase  (n-C18:1), encoded by WP_013910042.1.
- Acyl carrier protein + ATP + Octadecanoate (n-C18:0) → AMP + Octadecanoyl-ACP (n-C18:0ACP) + Diphosphate in the cytosol. Acyl-[acyl-carrier-protein] synthetase  (n-C18:0) (EC 6.2.1.20), encoded by WP_013910042.1.
- Acyl carrier protein + ATP + Dodecanoate (n-C12:0) → AMP + Dodecanoyl-ACP (n-C12:0ACP) + Diphosphate in the cytosol. Acyl-[acyl-carrier-protein] synthetase  (n-C12:0) (EC 6.2.1.), encoded by WP_013910042.1.
- Dodecanoyl-ACP (n-C12:0ACP) + H+ + Malonyl-[acyl-carrier protein] → 3-Oxotetradecanoyl-[acyl-carrier protein] + Acyl carrier protein + CO2 in the cytosol. 3-oxoacyl-[acyl-carrier-protein] synthase (n-C14:0) (EC 2.3.1.86), encoded by WP_013908832.1 or WP_013908901.1.
- 3-Oxotetradecanoyl-[acyl-carrier protein] + H+ + Nicotinamide adenine dinucleotide phosphate - reduced ⇌ (R)-3-Hydroxytetradecanoyl-[acyl-carrier protein] + Nicotinamide adenine dinucleotide phosphate in the cytosol. 3-oxoacyl-[acyl-carrier-protein] reductase (n-C14:0) (EC 2.3.1.86), encoded by WP_013910373.1.
- (R)-3-Hydroxytetradecanoyl-[acyl-carrier protein] → H2O + Trans-Tetradec-2-enoyl-[acyl-carrier protein] in the cytosol. 3-hydroxyacyl-[acyl-carrier-protein] dehydratase (n-C14:0) (EC 4.2.1.59), encoded by WP_013908848.1.
- H+ + Nicotinamide adenine dinucleotide - reduced + Trans-Tetradec-2-enoyl-[acyl-carrier protein] → Myristoyl-ACP (n-C14:0ACP) + Nicotinamide adenine dinucleotide in the cytosol. Enoyl-[acyl-carrier-protein] reductase (NADH) (n-C14:0) (EC 2.3.1.-), no gene assigned.
- Acyl carrier protein + ATP + Decanoate (n-C10:0) → AMP + Decanoyl-ACP (n-C10:0ACP) + Diphosphate in the cytosol. Acyl-[acyl-carrier-protein] synthetase  (n-C10:0) (EC 6.2.1.20), encoded by WP_013910042.1.
- Decanoyl-ACP (n-C10:0ACP) + H+ + Malonyl-[acyl-carrier protein] → 3-Oxododecanoyl-[acyl-carrier protein] + Acyl carrier protein + CO2 in the cytosol. 3-oxoacyl-[acyl-carrier-protein] synthase (n-C12:0) (EC 2.3.1.86), encoded by WP_013908832.1 or WP_013908901.1.
- 3-Oxododecanoyl-[acyl-carrier protein] + H+ + Nicotinamide adenine dinucleotide phosphate - reduced ⇌ (R)-3-Hydroxydodecanoyl-[acyl-carrier protein] + Nicotinamide adenine dinucleotide phosphate in the cytosol. 3-oxoacyl-[acyl-carrier-protein] reductase (n-C12:0) (EC 2.3.1.86), encoded by WP_013910373.1.
- (R)-3-Hydroxydodecanoyl-[acyl-carrier protein] → H2O + Trans-Dodec-2-enoyl-[acyl-carrier protein] in the cytosol. 3-hydroxyacyl-[acyl-carrier-protein] dehydratase (n-C12:0) (EC 4.2.1.59), encoded by WP_013908848.1.
- H+ + Nicotinamide adenine dinucleotide - reduced + Trans-Dodec-2-enoyl-[acyl-carrier protein] → Dodecanoyl-ACP (n-C12:0ACP) + Nicotinamide adenine dinucleotide in the cytosol. Enoyl-[acyl-carrier-protein] reductase (NADH) (n-C12:0) (EC 2.3.1.-), no gene assigned.
- Acyl carrier protein + ATP + Octanoate (n-C8:0) → AMP + Octanoyl-ACP (n-C8:0ACP) + Diphosphate in the cytosol. Acyl-[acyl-carrier-protein] synthetase  (n-C8:0) (EC 6.2.1.), encoded by WP_013910042.1.
- H2O + Octanoyl-ACP (n-C8:0ACP) → Acyl carrier protein + H+ + Octanoate (n-C8:0) in the cytosol. Fatty-acyl-ACP hydrolase (EC 3.1.2.21), no gene assigned.
- 2 D-Alanine + ATP ⇌ ADP + D-Alanyl-D-alanine + H+ + Phosphate in the cytosol. D-alanine-D-alanine ligase (reversible) (EC 6.3.2.4), encoded by WP_013909814.1.
- D-Alanyl-D-alanine + ATP + UDP-N-acetylmuramoyl-L-alanyl-D-gamma-glutamyl-meso-2,6-diaminopimelate → ADP + H+ + Phosphate + UDP-N-acetylmuramoyl-L-alanyl-D-glutamyl-meso-2,6-diaminopimeloyl-D-alanyl-D-alanine in the cytosol. UDP-N-acetylmuramoyl-L-alanyl-D-glutamyl-meso-2,6-diaminopimeloyl-D-alanyl-D-alanine synthetase (EC 6.3.2.10), encoded by WP_013909735.1.
- Undecaprenyl phosphate + UDP-N-acetylmuramoyl-L-alanyl-D-glutamyl-meso-2,6-diaminopimeloyl-D-alanyl-D-alanine → Undecaprenyl-diphospho-N-acetylmuramoyl-L-alanyl-D-glutamyl-meso-2,6-diaminopimeloyl-D-alanyl-D-alanine + UMP in the cytosol. Phospho-N-acetylmuramoyl-pentapeptide-transferase (meso-2,6-diaminopimelate) (EC 2.7.8.13), encoded by WP_013909736.1.
- UDP-N-acetyl-D-glucosamine + Undecaprenyl-diphospho-N-acetylmuramoyl-L-alanyl-D-glutamyl-meso-2,6-diaminopimeloyl-D-alanyl-D-alanine → H+ + Undecaprenyl-diphospho-N-acetylmuramoyl-(N-acetylglucosamine)-L-ala-D-glu-meso-2,6-diaminopimeloyl-D-ala-D-ala + UDP in the cytosol. UDP-N-acetylglucosamine-N-acetylmuramyl-(pentapeptide)pyrophosphoryl-undecaprenol N-acetylglucosamine transferase (EC 2.4.1.227), encoded by WP_013909738.1.
- Undecaprenyl-diphospho-N-acetylmuramoyl-(N-acetylglucosamine)-L-ala-D-glu-meso-2,6-diaminopimeloyl-D-ala-D-ala [cytosol] ⇌ Undecaprenyl-diphospho-N-acetylmuramoyl-(N-acetylglucosamine)-L-ala-D-glu-meso-2,6-diaminopimeloyl-D-ala-D-ala [extracellular space]. PBP substrate translocator, no gene assigned.
- Decanoyl-CoA (n-C10:0CoA) + H2O → Coenzyme A + Decanoate (n-C10:0) + H+ in the cytosol. Fatty-acid-CoA thioesterase (decanoate) (EC 3.1.2.2), no gene assigned.
- H2O + Tetradecanoyl-CoA (n-C14:0CoA) → Coenzyme A + H+ + Tetradecanoate (n-C14:0) in the cytosol. Fatty-acid-CoA thioesterase (tetradecanoate) (EC 3.1.2.2), no gene assigned.
- H2O + Palmitoyl-CoA (n-C16:0CoA) → Coenzyme A + H+ + Hexadecanoate (n-C16:0) in the cytosol. Fatty-acid-CoA thioesterase (hexadecanoate) (EC 3.1.2.22), no gene assigned.
- H2O + Octadecenoyl-CoA (n-C18:1CoA) → Coenzyme A + H+ + Octadecenoate (n-C18:1) in the cytosol. Fatty-acid-CoA thioesterase (octadecenoate), no gene assigned.
- ATP [cytosol] + Coenzyme A [cytosol] + H+ [periplasm] + Tetradecenoate (n-C14:1) [periplasm] → AMP [cytosol] + H+ [cytosol] + Diphosphate [cytosol] + Tetradecenoyl-CoA (n-C14:1CoA) [cytosol]. Fatty-acid-CoA ligase (tetradecenoate transport via vectoral Co-A coupling), no gene assigned.
- H2O + Tetradecenoyl-CoA (n-C14:1CoA) → Coenzyme A + H+ + Tetradecenoate (n-C14:1) in the cytosol. Fatty-acid-CoA thioesterase (tetradecenoate), no gene assigned.
- ATP [cytosol] + Coenzyme A [cytosol] + H+ [periplasm] + Hexadecenoate (n-C16:1) [periplasm] → AMP [cytosol] + H+ [cytosol] + Hexadecenoyl-CoA (n-C16:1CoA) [cytosol] + Diphosphate [cytosol]. Fatty-acid-CoA ligase (hexadecenoate transport via vectoral Co-A coupling), no gene assigned.
- H2O + Hexadecenoyl-CoA (n-C16:1CoA) → Coenzyme A + H+ + Hexadecenoate (n-C16:1) in the cytosol. Fatty-acid-CoA thioesterase (hexadecenoate), no gene assigned.
- Acetyl-CoA + D-Glucosamine 1-phosphate → N-Acetyl-D-glucosamine 1-phosphate + Coenzyme A + H+ in the cytosol. Glucosamine-1-phosphate N-acetyltransferase (EC 2.3.1.157), encoded by WP_013909068.1.
- N-Acetyl-D-glucosamine 1-phosphate + H+ + UTP → Diphosphate + UDP-N-acetyl-D-glucosamine in the cytosol. UDP-N-acetylglucosamine diphosphorylase (EC 2.7.7.23), encoded by WP_013909068.1.
- Phosphoenolpyruvate + UDP-N-acetyl-D-glucosamine → Phosphate + UDP-N-acetyl-3-O-(1-carboxyvinyl)-D-glucosamine in the cytosol. UDP-N-acetylglucosamine 1-carboxyvinyltransferase (EC 2.5.1.7), encoded by WP_013909640.1.
- H+ + Nicotinamide adenine dinucleotide phosphate - reduced + UDP-N-acetyl-3-O-(1-carboxyvinyl)-D-glucosamine → Nicotinamide adenine dinucleotide phosphate + UDP-N-acetylmuramate in the cytosol. UDP-N-acetylenolpyruvoylglucosamine reductase (EC 1.3.1.98), encoded by WP_013909740.1.
- L-Alanine + ATP + UDP-N-acetylmuramate → ADP + H+ + Phosphate + UDP-N-acetylmuramoyl-L-alanine in the cytosol. UDP-N-acetylmuramoyl-L-alanine synthetase (EC 6.3.2.8), encoded by WP_013909739.1.
- ATP + D-Glutamate + UDP-N-acetylmuramoyl-L-alanine → ADP + H+ + Phosphate + UDP-N-acetylmuramoyl-L-alanyl-D-glutamate in the cytosol. UDP-N-acetylmuramoyl-L-alanyl-D-glutamate synthetase (EC 6.3.2.9), encoded by WP_013909737.1.
- Meso-2,6-Diaminoheptanedioate + ATP + UDP-N-acetylmuramoyl-L-alanyl-D-glutamate → ADP + H+ + Phosphate + UDP-N-acetylmuramoyl-L-alanyl-D-gamma-glutamyl-meso-2,6-diaminopimelate in the cytosol. UDP-N-acetylmuramoyl-L-alanyl-D-glutamyl-meso-2,6-diaminopimelate synthetase (EC 6.3.2.13), encoded by WP_013909734.1.
- CTP + D-Glucose 1-phosphate + H+ ⇌ Diphosphate + CDP-glucose in the cytosol. Alpha-D-glucose cytidylyltransferase (EC 2.7.7.33), no gene assigned.
- CDP-glucose → H2O + CDP-4-dehydro-6-deoxy-D-glucose in the cytosol. CDP glucose 4 6 dehydratase (EC 4.2.1.45), no gene assigned.
- H+ + Nicotinamide adenine dinucleotide - reduced + CDP-4-dehydro-6-deoxy-D-glucose → H2O + Nicotinamide adenine dinucleotide + CDP-4-dehydro-3-6-dideoxy-D-glucose in the cytosol. CDP 4 dehydro 6 deoxyglucose reductase, no gene assigned.
- H+ + Nicotinamide adenine dinucleotide - reduced + CDP-4-dehydro-3-6-dideoxy-D-glucose → Nicotinamide adenine dinucleotide + CDP-abequose in the cytosol. CDP abequose synthase, no gene assigned.
- CDP-abequose + Undecaprenyl diphosphate galactose-rhamnose-mannose → CDP + H+ + Undecaprenyl diphosphate galactose-rhamnose-mannose-abequose in the cytosol. Abequosyl transferase, no gene assigned.
- Acetyl-CoA + Undecaprenyl diphosphate galactose-rhamnose-mannose-abequose → Coenzyme A + Undecaprenyl diphosphate galactose-rhamnose-mannose-abequose-acetyl in the cytosol. O-antigen Acetyl-Transferase, no gene assigned.
- DTTP + D-Glucose 1-phosphate + H+ → DTDPglucose + Diphosphate in the cytosol. Glucose-1-phosphate thymidylyltransferase (EC 2.7.7.24), encoded by WP_013909150.1 or WP_041430452.1.
- DTDPglucose → DTDP-4-dehydro-6-deoxy-D-glucose + H2O in the cytosol. DTDPglucose 4,6-dehydratase (EC 4.2.1.46), encoded by WP_013909161.1.
- DTDP-4-dehydro-6-deoxy-D-glucose → DTDP-4-dehydro-6-deoxy-L-mannose in the cytosol. DTDP-4-dehydrorhamnose 3,5-epimerase (EC 5.1.3.13), encoded by WP_013909160.1.
- DTDP-4-dehydro-6-deoxy-L-mannose + H+ + Nicotinamide adenine dinucleotide phosphate - reduced → DTDP-L-rhamnose + Nicotinamide adenine dinucleotide phosphate in the cytosol. DTDP-4-dehydrorhamnose reductase (EC 1.1.1.133), encoded by WP_013909162.1.
- DTDP-L-rhamnose + Undecaprenyl diphosphate galactose → DTDP + H+ + Undecaprenyl diphosphate galactose-rhamnose in the cytosol. Rhamnosyl transferase, no gene assigned.
- GDP-D-mannose + Undecaprenyl diphosphate galactose-rhamnose → GDP + H+ + Undecaprenyl diphosphate galactose-rhamnose-mannose in the cytosol. Mannosyl transferase, no gene assigned.
- D-Glucose 1-phosphate + H+ + UTP → Diphosphate + UDPglucose in the cytosol. UTP-glucose-1-phosphate uridylyltransferase (irreversible) (EC 2.7.7.9), encoded by WP_013910286.1.
- H2O + 2 Nicotinamide adenine dinucleotide + UDPglucose → 3 H+ + 2 Nicotinamide adenine dinucleotide - reduced + UDP-D-glucuronate in the cytosol. UDPglucose 6-dehydrogenase (EC 1.1.1.22), encoded by WP_013910275.1.
- D-Fructose 6-phosphate + L-Glutamine → D-Glucosamine 6-phosphate + L-Glutamate in the cytosol. Glutamine-fructose-6-phosphate transaminase (EC 2.6.1.16), encoded by WP_013910159.1.
- D-Glucosamine 1-phosphate ⇌ D-Glucosamine 6-phosphate in the cytosol. Phosphoglucosamine mutase (EC 5.4.2.10), encoded by WP_013910147.1.
- D-Glutamate ⇌ L-Glutamate in the cytosol. Glutamate racemase (EC 5.1.1.3), encoded by WP_013908953.1.
- H2O + Two disacharide linked murein units, pentapeptide crosslinked tetrapeptide (A2pm->D-ala) (middle of chain) → D-Alanine + Two disacharide linked murein units, tetrapeptide corsslinked tetrapeptide (A2pm->D-ala) (middle of chain) in the extracellular space. Murein D,D-carboxypeptidase (murein5px4p) (periplasm) (EC 3.4.16.4), encoded by WP_013910274.1.
- H2O + Three disacharide linked murein units (pentapeptide crosslinked tetrapeptide (A2pm->D-ala) tetrapeptide corsslinked tetrapeptide (A2pm->D-ala)) (middle of chain) → D-Alanine + Three disacharide linked murein units (tetrapeptide crosslinked tetrapeptide (A2pm->D-ala) & tetrapeptide corsslinked tetrapeptide (A2pm->D-ala)) (middle of chain) in the extracellular space. Murein D,D-carboxypeptidase (murein5px4px4p) (periplasm) (EC 3.4.16.4), encoded by WP_013910274.1.
- H2O + Two linked disacharide pentapeptide murein units (uncrosslinked, middle of chain) → D-Alanine + Two linked disacharide pentapeptide and tetrapeptide murein units (uncrosslinked, middle of chain) in the extracellular space. Murein D,D-carboxypeptidase (murein5p5p) (periplasm) (EC 3.4.16.4), encoded by WP_013910274.1.
- H2O + Two linked disacharide pentapeptide and tetrapeptide murein units (uncrosslinked, middle of chain) → D-Alanine + Two linked disacharide tetrapeptide murein units (uncrosslinked, middle of chain) in the extracellular space. Murein D,D-carboxypeptidase (murein5p4p) (periplasm) (EC 3.4.16.4), encoded by WP_013910274.1.
- H2O + Two linked disacharide pentapeptide and tripeptide murein units (uncrosslinked, middle of chain) → D-Alanine + Two linked disacharide tetrapeptide and tripeptide murein units (uncrosslinked, middle of chain) in the extracellular space. Murein D,D-carboxypeptidase (murein5p3p) (periplasm) (EC 3.4.16.4), encoded by WP_013910274.1.
- H2O + 1D-myo-Inositol 1-phosphate → Myo-Inositol + Phosphate in the cytosol. Myo-inositol 1-phosphatase (EC 3.1.3.25), no gene assigned.
- H2O + Undecaprenyl diphosphate → H+ + Phosphate + Undecaprenyl phosphate in the cytosol. Undecaprenyl-diphosphatase, encoded by WP_013909290.1 or WP_013909637.1.
- 2 H+ + Undecaprenyl phosphate + UDPgalactose → UMP + Undecaprenyl diphosphate galactose in the cytosol. Undecaprenol-phosphate galactosephosphotransferase, no gene assigned.
- Undecaprenyl phosphate + Uridine 5''-diphospho-{beta}-4-deoxy-4-amino-L-arabinose → Undecaprenyl phosphate-4-amino-4-deoxy-L-arabinose + UDP in the cytosol. Undecaprenyl phosphate 4-amino-4-deoxy L-arabinose synthase, encoded by WP_013909545.1.
- H2O + Undecaprenyl diphosphate → H+ + Phosphate + Undecaprenyl phosphate in the extracellular space. Undecaprenyl-diphosphatase (periplasm), encoded by WP_013909637.1.
- GDP-D-mannose + H2O → GMP + 2 H+ + D-Mannose 1-phosphate in the cytosol. GDP-mannose phyrophosphatase (EC 3.6.1.21), no gene assigned.
- GDP + H+ + D-Mannose 1-phosphate → GDP-D-mannose + Phosphate in the cytosol. Mannose-1-phosphate guanylyltransferase (GDP) (EC 2.7.7.22), encoded by WP_013909133.1.

Genes: WP_013908848.1, WP_013910373.1, WP_013908832.1, WP_013908901.1, WP_013910042.1, WP_013909814.1, WP_013909068.1, WP_013909150.1, WP_041430452.1, WP_013910286.1, WP_013910159.1, WP_013908953.1, WP_013909133.1, WP_013910274.1, WP_013909736.1, WP_013910147.1, WP_013909160.1, WP_013909162.1, WP_013909161.1, WP_013909734.1, WP_013909640.1, WP_013909738.1, WP_013909737.1, WP_013909739.1, WP_013909740.1, WP_013909290.1, WP_013909637.1, WP_013910275.1, WP_013909735.1, WP_013909545.1

Subsystem: Cell Envelope Biosynthesis